A KEGG organism pathway
Organism: Anopheles arabiensis (Eukaryotes > Animals > Insects > Diptera)
Genes are placed on KEGG's reference pathway by orthology. The organism may not use every step.

Reactions
(Glc)3 (GlcNAc)2 (Man)9 (PP-Dol)1 + Protein asparagine => Dolichyl diphosphate + (Glc)3 (GlcNAc)2 (Man)9 (Asn)1. Protein asparagine + G00008 <=> Dolichyl diphosphate + G00009 (R05976, EC 2.4.99.18). Catalysed by dolichyl-diphosphooligosaccharide---protein glycosyltransferase subunit 4: 120896617; dolichyl-diphosphooligosaccharide---protein glycosyltransferase: Stt3B (120898843), Stt3A (120906188); dolichyl-diphosphooligosaccharide---protein glycosyltransferase subunit 1 (ribophorin I): 120899852; dolichyl-diphosphooligosaccharide---protein glycosyltransferase subunit 2 (ribophorin II): OstDelta (120898220); dolichyl-diphosphooligosaccharide---protein glycosyltransferase subunit DAD1/OST2: Dad1 (120904554); dolichyl-diphosphooligosaccharide---protein glycosyltransferase subunit DDOST/WBP1: Ost48 (120908756); dolichyl-diphosphooligosaccharide---protein glycosyltransferase subunit MAGT1/TUSC3: Ostgamma (120902138); oligosaccharyltransferase complex subunit OSTC: 120903172; transmembrane protein 258: kud (120895900); dolichyl-diphosphooligosaccharide--protein glycosyltransferase subunit KCP2: 120893773.
(GlcNAc)2 (Man)9 (Asn)1 => (GlcNAc)2 (Man)8 (Asn)1. H2O + G00011 <=> D-Mannose + G10694 (R06722, EC 3.2.1.209). Catalysed by endoplasmic reticulum Man9GlcNAc2 1,2-alpha-mannosidase: alpha-Man-Ib (120895336).
(GlcNAc)2 (Man)8 (Asn)1 => (GlcNAc)2 (Man)5 (Asn)1. G10694 + 3 H2O <=> G00012 + 3 D-Mannose (R12479, EC 3.2.1.113). Catalysed by mannosyl-oligosaccharide alpha-1,2-mannosidase: alpha-Man-Ia (120905522).
(GlcNAc)3 (Man)5 (Asn)1 => (GlcNAc)3 (Man)3 (Asn)1. G00013 + 2 H2O <=> G00014 + 2 alpha-D-Mannose (R05984, EC 3.2.1.114). Catalysed by alpha-mannosidase II: alpha-Man-IIa (120895003).
(GlcNAc)3 (Man)3 (Asn)1 => (GlcNAc)4 (Man)3 (Asn)1. UDP-N-acetyl-D-glucosamine + G00014 <=> UDP + G00015 (R05985, EC 2.4.1.143). Catalysed by alpha-1,6-mannosyl-glycoprotein beta-1,2-N-acetylglucosaminyltransferase: Mgat2 (120893380).
(GlcNAc)4 (Man)3 (Asn)1 => Core fucose. GDP-L-fucose + G00015 <=> GDP + Core fucose (R05988, EC 2.4.1.68). Catalysed by glycoprotein 6-alpha-L-fucosyltransferase: FucT6 (120903207).
(GlcNAc)4 (Man)3 (Xyl)1 (Asn)1 => (GlcNAc)4 (LFuc)1 (Man)3 (Xyl)1 (Asn)1. GDP-L-fucose + G00179 <=> GDP + G13056 (R09318, EC 2.4.1.214). Catalysed by glycoprotein 3-alpha-L-fucosyltransferase: FucTA (120896316).
(GlcNAc)3 (Man)3 (Asn)1 => (GlcNAc)3 (LFuc)1 (Man)3 (Asn)1. GDP-L-fucose + G00014 <=> GDP + G10770 (R09319, EC 2.4.1.68). Catalysed by glycoprotein 6-alpha-L-fucosyltransferase: FucT6.
(Gal)1 (GlcNAc)3 (LFuc)1 (Man)3 (Asn)1 => (Gal)1 (GlcNAc)2 (LFuc)1 (Man)3 (Asn)1. G13057 + H2O <=> N-Acetyl-D-glucosamine + G13058 (R09323, EC 3.2.1.52). Catalysed by hexosaminidase: 120897443.
(Gal)1 (GlcNAc)2 (LFuc)1 (Man)3 (Asn)1 => (Gal)1 (GlcNAc)2 (LFuc)2 (Man)3 (Asn)1. GDP-L-fucose + G13058 <=> GDP + G13059 (R09324, EC 2.4.1.-). Catalysed by alpha-1,3-fucosyltransferase: 120906392.
(GlcNAc)3 (LFuc)1 (Man)3 (Asn)1 => (GlcNAc)3 (LFuc)2 (Man)3. GDP-L-fucose + G10770 <=> GDP + G05477 (R11318, EC 2.4.1.214). Catalysed by glycoprotein 3-alpha-L-fucosyltransferase: FucTA.
(GlcNAc)3 (LFuc)2 (Man)3 => (GlcNAc)2 (LFuc)2 (Man)3 (Asn)1. G05477 + H2O <=> G10920 + N-Acetyl-D-glucosamine (R11317, EC 3.2.1.52). Catalysed by beta-hexosaminidase Fdl: 120906224.
UDP-N-acetyl-D-glucosamine + N-Acetyl-D-glucosaminyldiphosphodolichol <=> UDP + N,N'-Chitobiosyldiphosphodolichol (R05970, EC 2.4.1.141). Catalysed by beta-1,4-N-acetylglucosaminyltransferase: Alg13 (120895562); beta-1,4-N-acetylglucosaminyltransferase: Alg14 (120894216).
GDP-D-mannose + N,N'-Chitobiosyldiphosphodolichol <=> GDP + G00003 (R05972, EC 2.4.1.142). Catalysed by beta-1,4-mannosyltransferase: Alg1 (120896784).
GDP-D-mannose + G00003 <=> GDP + G00004 (R05973, EC 2.4.1.132). Catalysed by alpha-1,3/alpha-1,6-mannosyltransferase: Alg2 (120896938).
UDP-N-acetyl-D-glucosamine + G00015 <=> UDP + G00020 (R05987, EC 2.4.1.145). Catalysed by alpha-1,3-mannosylglycoprotein beta-1,4-N-acetylglucosaminyltransferase A/B: Mgat4a (120895004).
G00005 + GDP-D-mannose <=> G10526 + GDP (R06127, EC 2.4.1.131). Catalysed by alpha-1,2-mannosyltransferase: Alg11 (120900168).
G10526 + GDP-D-mannose <=> G00006 + GDP (R06128, EC 2.4.1.131). Catalysed by alpha-1,2-mannosyltransferase: Alg11.
GDP-D-mannose + G00004 <=> GDP + G00005 (R06238, EC 2.4.1.257). Catalysed by alpha-1,3/alpha-1,6-mannosyltransferase: Alg2.
Dolichyl phosphate D-mannose + G00006 <=> Dolichyl phosphate + G10595 (R06258, EC 2.4.1.258). Catalysed by alpha-1,3-mannosyltransferase: Alg3 (120895199).
Dolichyl phosphate D-mannose + G10596 <=> Dolichyl phosphate + G10597 (R06260, EC 2.4.1.260). Catalysed by alpha-1,6-mannosyltransferase: Alg12 (120905777).
Dolichyl phosphate D-mannose + G10597 <=> Dolichyl phosphate + G00007 (R06261, EC 2.4.1.261). Catalysed by alpha-1,2-mannosyltransferase: Alg9 (120908352).

Interactions and regulation (reference wiring, genes placed by orthology)
Key: -> activation, -| inhibition, => induced expression, =| repressed expression, --- binding, -+- dissociation, ..> indirect effect, -/- lost interaction, ... state change.
alpha-Man-Ib is linked to alpha-Man-Ia (relation type not given)
alpha-Man-IIa is linked to Mgat2 (relation type not given)
FucTA is linked to Hexo2/Hexo1/120903099 [HEXA_B] (relation type not given)

Other genes on the map
Hexo2 (120897845): chitooligosaccharidolytic beta-N-acetylglucosaminidase [K12373; EC 3.2.1.52]
120903099: beta-hexosaminidase subunit beta-like [K12373; EC 3.2.1.52]
Hexo1 (120908856): LOW QUALITY PROTEIN: chitooligosaccharidolytic beta-N-acetylglucosaminidase [K12373; EC 3.2.1.52]

This pathway is Various types of N-glycan biosynthesis - Anopheles arabiensis.
KEGG pathway aara00513
Class: Metabolism > Glycan biosynthesis and metabolism

Modules complete in this genome
N-glycosylation by oligosaccharyltransferase (M00072)
